RNA biosynthesis > transcriptional regulation > Homeobox  transcription factor superfamily > transcription factor (NDX)
Zoysia japonica ssp. nagirizaki, MapMan bin assignment (PLAZA 5.0)

Identifier: 15.5.3.11
Parent bin: RNA biosynthesis > transcriptional regulation > Homeobox  transcription factor superfamily

Genes assigned to this bin (1):
- Zjn_sc00001.1.g08700.1.sm.mkhc
